Organism: Physcomitrium patens
Source: MapMan bin assignment (MapMan store resource 542)

Pyruvate transaminase (2):
pp3c1_32910v3.1, pp3c6_25350v3.1

Succinate formation (6):
pp3c1_42020v3.1, pp3c26_10950v3.1, pp3c26_10958v3.1, pp3c6_27580v3.1, pp3s30_710v3.1, pp3s58_320v3.1

Formation (2):
pp3c23_12960v3.1, pp3c23_7780v3.1

MapMan bin: Amino acid metabolism > amino acid degradation > gamma-aminobutyrate (GABA)
Identifier: 4.6.2
Parent bin: Amino acid metabolism > amino acid degradation
Child terms with annotated genes: Amino acid metabolism > amino acid degradation > gamma-aminobutyrate (GABA) > gamma-aminobutyric acid pyruvate transaminase (2); Amino acid metabolism > amino acid degradation > gamma-aminobutyrate (GABA) > succinate formation (6); Amino acid metabolism > amino acid degradation > gamma-aminobutyrate (GABA) > gamma-hydroxybutyrate formation (2)
